Thyroid hormone biosynthesis in Nannospalax galili

Class: Hormone biosynthesis. Proteins placed by automatic annotation (unreviewed entries).

Member: NAD(P)H oxidase (H2O2-forming) (EC 1.6.3.1). Genes: Duox2 (A0A8C6R7T3), Duox1 (A0A8C6RRF5)
  NADPH + O2 + H(+) = H2O2 + NADP(+) [RHEA:11260]
  NADH + O2 + H(+) = H2O2 + NAD(+) [RHEA:11264]
Member: iodide peroxidase (EC 1.11.1.8). Genes: Tpo (A0A8C6W6H0)
  2 [thyroglobulin]-3,5-diiodo-L-tyrosine + H2O2 = [thyroglobulin]-L-thyroxine + [thyroglobulin]-dehydroalanine + 2 H2O [RHEA:48964]
  [thyroglobulin]-L-tyrosine + iodide + H2O2 + H(+) = [thyroglobulin]-3-iodo-L-tyrosine + 2 H2O [RHEA:48956]
  2 iodide + H2O2 + 2 H(+) = diiodine + 2 H2O [RHEA:23336]
  [thyroglobulin]-3-iodo-L-tyrosine + iodide + H2O2 + H(+) = [thyroglobulin]-3,5-diiodo-L-tyrosine + 2 H2O [RHEA:48960]
  [thyroglobulin]-3-iodo-L-tyrosine + [thyroglobulin]-3,5-diiodo-L-tyrosine + H2O2 = [thyroglobulin]-3,3',5-triiodo-L-thyronine + [thyroglobulin]-dehydroalanine + 2 H2O [RHEA:48968]
Member: iodide peroxidase (EC 1.11.1.8). Genes: Tpo (A0A8C6R058)
  2 [thyroglobulin]-3,5-diiodo-L-tyrosine + H2O2 = [thyroglobulin]-L-thyroxine + [thyroglobulin]-dehydroalanine + 2 H2O [RHEA:48964]
  [thyroglobulin]-3-iodo-L-tyrosine + [thyroglobulin]-3,5-diiodo-L-tyrosine + H2O2 = [thyroglobulin]-3,3',5-triiodo-L-thyronine + [thyroglobulin]-dehydroalanine + 2 H2O [RHEA:48968]
  2 iodide + H2O2 + 2 H(+) = diiodine + 2 H2O [RHEA:23336]
  [thyroglobulin]-L-tyrosine + iodide + H2O2 + H(+) = [thyroglobulin]-3-iodo-L-tyrosine + 2 H2O [RHEA:48956]
  [thyroglobulin]-3-iodo-L-tyrosine + iodide + H2O2 + H(+) = [thyroglobulin]-3,5-diiodo-L-tyrosine + 2 H2O [RHEA:48960]
